# Atrazine degradation - Pelagovum pacificum
KEGG pathway ppaf00791
Organism: Pelagovum pacificum (Prokaryotes > Bacteria > Alphaproteobacteria > Pelagovum)
The steps and any description are KEGG's general ones. This genome's genes are matched to them by orthology.
Class: Metabolism > Xenobiotics biodegradation and metabolism

[Reactions]
  Urea => CO2. Urea + H2O <=> CO2 + 2 Ammonia (R00131, EC 3.5.1.5). Catalysed by urease subunit alpha: ureC (I8N54_15790); urease subunit gamma: I8N54_15760.
  Urea => HCO3-. Urea + 2 H2O <=> HCO3- + 2 Ammonia (R13420, EC 3.5.1.5). Catalysed by urease subunit alpha: ureC; urease subunit gamma: I8N54_15760.
  Hydroxyatrazine => N-Isopropylammelide. Hydroxyatrazine + H2O <=> N-Isopropylammelide + Ethylamine (R05559, EC 3.5.4.43). Catalysed by hydroxydechloroatrazine ethylaminohydrolase: I8N54_15385.
  2-Chloro-4-hydroxy-6-amino-1,3,5-triazine => Ammelide. 2-Chloro-4-hydroxy-6-amino-1,3,5-triazine + H2O <=> Ammelide + Hydrochloric acid (R06966, EC 3.5.4.43). Catalysed by hydroxydechloroatrazine ethylaminohydrolase: I8N54_15385.
